Subunit: PITHD1
Organism: Homo sapiens

Predicted complexes listed under this subunit:
1. DMKN, ZDHHC19, PITHD1, KLK14 [hu.MAP3]
2. NUDT3, SPRR1B, SPRR1A, DMKN, ZDHHC19, PITHD1, KLK14 [hu.MAP3]